DTTP biosynthesis in Methyloversatilis universalis FAM5

Class: Pyrimidine metabolism. Proteins placed by automatic annotation (unreviewed entries).

Member: thymidylate synthase (EC 2.1.1.45). Genes: thyA (METUNv1_02959, F5RF82)
  dUMP + (6R)-5,10-methylene-5,6,7,8-tetrahydrofolate = 7,8-dihydrofolate + dTMP [RHEA:12104]
